Organism: Acidovorax kalamii. Proteins placed by automatic annotation (unreviewed entries).

Sub-pathway: GMP from XMP (L-Gln route)
Step 1 of 1: GMP synthase (glutamine-hydrolyzing) (EC 6.3.5.2). Genes: guaA (CBY09_17450, A0A235EIK8)
  XMP + L-glutamine + ATP + H2O = GMP + L-glutamate + AMP + diphosphate + 2 H(+) [RHEA:11680]

Pathway: GMP biosynthesis (purine metabolism) in Acidovorax kalamii.
